Glycogen biosynthesis in Ilumatobacter fluminis

Class: Glycan biosynthesis. Proteins placed by automatic annotation (unreviewed entries).

Member: glucose-1-phosphate adenylyltransferase (EC 2.7.7.27). Genes: glgC (BDK89_3735, A0A4R7I548)
  alpha-D-glucose 1-phosphate + ATP + H(+) = ADP-alpha-D-glucose + diphosphate [RHEA:12120]
Member: maltokinase (EC 2.7.1.175); maltose alpha-D-glucosyltransferase (EC 5.4.99.16). Genes: BDK89_0291 (A0A4R7HV97)
  D-maltose + ATP = alpha-maltose 1-phosphate + ADP + H(+) [RHEA:31915]
  D-maltose = alpha,alpha-trehalose [RHEA:15145]
Other members. Genes: glgB (BDK89_0290, A0A4R7HW29)
